A KEGG organism pathway
Organism: Enoplosus armatus (old wife) (Eukaryotes > Animals > Fishes > other Teleostei)
Derived from the reference map by orthology, which does not show that the pathway is active here.
Only part of this genome's gene assignments is listed here.

Interactions and regulation (reference wiring, genes placed by orthology)
  Key: -> activation, -| inhibition, => induced expression, =| repressed expression, --- binding, -+- dissociation, ..> indirect effect, -/- lost interaction, ... state change.
  atr phosphorylates fancg and fanci
  139296167 [WDR48] -| fancl
  telo2 -> atr
  atr phosphorylates 139303527 [BRCA1]
  The complex of fancg + fancl + cenpx + fancc + hes1/hes4/139296691 [HES1] + fance + fancf ubiquitinates fanci and fancd2
  fancd2 -> brca2; fan1
  brca2 -> rad51
  fan1 -> mlh1
  the complex of blm + rmi1 + rmi2 + top3b/top3a --- rpa1/rpa3/139295161 [RFA1]

Genes
  rev3l (139302130): DNA polymerase zeta [K02350; EC 2.7.7.7]
  top3b (139283866): DNA topoisomerase III [K03165; EC 5.6.2.1]
  top3a (139300473): DNA topoisomerase III [K03165; EC 5.6.2.1]
  polh (139294264): DNA polymerase eta [K03509; EC 2.7.7.7]
  poli (139284333): DNA polymerase iota [K03510; EC 2.7.7.7]
  polk (139284619): DNA polymerase kappa [K03511; EC 2.7.7.7]
  rad51 (139302082): DNA repair protein RAD51 [K04482]
  hes1 (139287512): hairy and enhancer of split 1 [K06054]
  hes4 (139288844): hairy and enhancer of split 1 [K06054]
  139296691: hairy and enhancer of split 1 [K06054]
  atr (139297356): serine/threonine-protein kinase ATR [K06640; EC 2.7.11.1]
  rpa1 (139285218): replication factor A1 [K07466]
  139295161: replication factor A1 [K07466]
  mlh1 (139293899): DNA mismatch repair protein MLH1 [K08734]
  brca2 (139285401): breast cancer 2 susceptibility protein [K08775]
  mus81 (139306026): crossover junction endonuclease MUS81 [K08991; EC 3.1.22.-]
  slx4 (139302581): structure-specific endonuclease subunit SLX4 (BTB/POZ domain-containing protein 12) [K10484]
  139303527: breast cancer type 1 susceptibility protein [K10605; EC 2.3.2.27]
  fancl (139293911): E3 ubiquitin-protein ligase FANCL [K10606; EC 2.3.2.27]
  rpa3 (139298768): replication factor A3 [K10740]
  ercc4 (139303628): DNA excision repair protein ERCC-4 [K10848; EC 3.1.-.-]
  fancc (139283916): fanconi anemia group C protein [K10890]
  fancd2 (139282617): fanconi anemia group D2 protein [K10891]
  fance (139289361): fanconi anemia group E protein [K10892]
  fancf (139286183): fanconi anemia group F protein [K10893]
  fancg (139284593): fanconi anemia group G protein [K10894]
  fanci (139287046): fanconi anemia group I protein [K10895]
  palb2 (139291043): partner and localizer of BRCA2 [K10897]
  blm (139286757): bloom syndrome protein [K10901; EC 5.6.2.4]
  rmi1 (139284399): RecQ-mediated genome instability protein 1 [K10990]
  telo2 (139303294): telomere length regulation protein [K11137]
  cenpx (139300770): centromere protein X [K15360]
  139296167: WD repeat-containing protein 48 [K15361]
  fan1 (139287057): fanconi-associated nuclease 1 [K15363; EC 3.1.21.-, 3.1.4.1]
  rmi2 (139300724): RecQ-mediated genome instability protein 2 [K15365]
  poln (139306261): DNA polymerase nu [K16618; EC 2.7.7.7]

Name of this pathway: Fanconi anemia pathway - Enoplosus armatus (old wife)
KEGG pathway earm03460
Class: Genetic Information Processing > Replication and repair
